AGORA2 Bifidobacterium coryneforme Bma6: Histidine metabolism
Organism: Bifidobacterium coryneforme Bma6
10 reactions and 11 genes.

1. ATP phosphoribosyltransferase, EC 2.4.2.17
   ATP + 5-Phospho-alpha-D-ribose 1-diphosphate -> Diphosphate + 1-(5-Phosphoribosyl)-ATP  (cytosol)
   Genes: Bifidobacterium_coryneforme_Bma6__.RAST.CDS.634

2. phosphoribosyl-ATP pyrophosphatase, EC 3.6.1.31
   H2O + 1-(5-Phosphoribosyl)-ATP -> H+ + Diphosphate + 1-(5-Phosphoribosyl)-AMP  (cytosol)
   Genes: Bifidobacterium_coryneforme_Bma6__.RAST.CDS.628 and Bifidobacterium_coryneforme_Bma6__.RAST.CDS.633

3. phosphoribosyl-AMP cyclohydrolase, EC 3.5.4.19
   H2O + 1-(5-Phosphoribosyl)-AMP -> 1-(5-Phosphoribosyl)-5-[(5-phosphoribosylamino)methylideneamino]imidazole-4-carboxamide  (cytosol)
   Genes: Bifidobacterium_coryneforme_Bma6__.RAST.CDS.628 and Bifidobacterium_coryneforme_Bma6__.RAST.CDS.633

4. 1-(5-phosphoribosyl)-5-[(5-phosphoribosylamino)methylideneamino)imidazole-4-carboxamide isomerase, EC 5.3.1.16
   1-(5-Phosphoribosyl)-5-[(5-phosphoribosylamino)methylideneamino]imidazole-4-carboxamide <-> 5-[(5-phospho-1-deoxyribulos-1-ylamino)methylideneamino]-1-(5-phosphoribosyl)imidazole-4-carboxamide  (cytosol)
   Genes: Bifidobacterium_coryneforme_Bma6__.RAST.CDS.437

5. Imidazole-glycerol-3-phosphate synthase, EC 2.4.2.-
   L-glutamine + 5-[(5-phospho-1-deoxyribulos-1-ylamino)methylideneamino]-1-(5-phosphoribosyl)imidazole-4-carboxamide -> 5-Amino-1-(5-Phospho-D-ribosyl)imidazole-4-carboxamide + D-erythro-1-(Imidazol-4-yl)glycerol 3-phosphate + L-glutamate + H+  (cytosol)
   Genes: Bifidobacterium_coryneforme_Bma6__.RAST.CDS.436 and Bifidobacterium_coryneforme_Bma6__.RAST.CDS.627

6. imidazoleglycerol-phosphate dehydratase, EC 4.2.1.19
   D-erythro-1-(Imidazol-4-yl)glycerol 3-phosphate -> H2O + 3-(Imidazol-4-yl)-2-oxopropyl phosphate  (cytosol)
   Genes: Bifidobacterium_coryneforme_Bma6__.RAST.CDS.434

7. Histidinol-phosphate aminotransferase (EC 2.6.1.9)
   2-Oxoglutarate + L-Histidinol phosphate <-> L-glutamate + 3-(Imidazol-4-yl)-2-oxopropyl phosphate  (cytosol)
   Genes: Bifidobacterium_coryneforme_Bma6__.RAST.CDS.1190 and Bifidobacterium_coryneforme_Bma6__.RAST.CDS.433

8. histidinol-phosphatase, EC 3.1.3.15
   H2O + L-Histidinol phosphate -> L-Histidinol + phosphate  (cytosol)
   Genes: Bifidobacterium_coryneforme_Bma6__.RAST.CDS.773

9. L-histidinol:NAD+ oxidoreductase
   L-Histidinol + NAD+ <-> H+ + L-Histidinal + NADH  (cytosol)
   Genes: Bifidobacterium_coryneforme_Bma6__.RAST.CDS.432

10. L-histidinal:NAD+ oxidoreductase
   H2O + L-Histidinal + NAD+ -> 2 H+ + L-histidine + NADH  (cytosol)
   Genes: Bifidobacterium_coryneforme_Bma6__.RAST.CDS.432